MET promotes cell motility

Organism: Danio rerio
Source: Reactome R-DRE-8875878

Inferred computationally, by protein orthology, from the curated human pathway; names of forms and residue numbers follow that pathway's proteins.

Parent pathway: Signaling by MET
Contains the pathways:
- MET activates PTK2 signaling
- MET activates RAP1 and RAC1

PMID: 16849525, 24814316, 11478803, 12006644, 8384622, 10521801, 24518591, 10753869, 16782899

Members (sub-pathways included) (7): crk, crkl, grb2a, grb2b, hgfa, met, src